Photosynthesis > photophosphorylation > photosystem II > photosynthetic acclimation > regulatory acetylation
Capsicum annuum, MapMan bin assignment (PLAZA 5.0)

Identifier: 1.1.1.5.2
Parent bin: Photosynthesis > photophosphorylation > photosystem II > photosynthetic acclimation
Child terms with annotated genes: Photosynthesis > photophosphorylation > photosystem II > photosynthetic acclimation > regulatory acetylation > lysine acetyltransferase (NSI) (1)

Photosynthesis > photophosphorylation > photosystem II > photosynthetic acclimation > regulatory acetylation > lysine acetyltransferase (NSI) (1):
- CAN.G659.15
